A KEGG organism pathway
Organism: Raja brachyura (blonde ray)
Derived from the reference map by orthology, which does not show that the pathway is active here.
Only part of this genome's gene assignments is listed here.

[Reactions]
- Choline phosphate => CDP-choline. CTP + Choline phosphate <=> Diphosphate + CDP-choline (R01890, EC 2.7.7.15). Catalysed by choline-phosphate cytidylyltransferase: pcyt1ba (145372469), LOC145373926 (145373926).
- Ethanolamine phosphate => CDP-ethanolamine. CTP + Ethanolamine phosphate <=> Diphosphate + CDP-ethanolamine (R02038, EC 2.7.7.14). Catalysed by ethanolamine-phosphate cytidylyltransferase: pcyt2 (145379076).
- Phosphatidate => 1,2-Diacyl-sn-glycerol. Phosphatidate + H2O <=> 1,2-Diacyl-sn-glycerol + Orthophosphate (R02239, EC 3.1.3.4). Catalysed by phospholipid phosphatase: plpp3 (145371563).
- Phosphatidylcholine => 1-Acyl-sn-glycero-3-phosphocholine. Phosphatidylcholine + H2O <=> 1-Acyl-sn-glycero-3-phosphocholine + Fatty acid (R01315, EC 3.1.1.4). Catalysed by secretory phospholipase A2: LOC145376543 (145376543), LOC145381332 (145381332), LOC145381356 (145381356), pla2g12b (145384678).
- 1-Acyl-sn-glycero-3-phosphocholine => sn-Glycero-3-phosphocholine. 1-Acyl-sn-glycero-3-phosphocholine + H2O <=> sn-Glycero-3-phosphocholine + Fatty acid (R02746, EC 3.1.1.5). Catalysed by lysophospholipid hydrolase: pnpla6 (145384419).
- 1-Acyl-sn-glycerol 3-phosphate => Phosphatidate. Phosphatidate + CoA <=> 1-Acyl-sn-glycerol 3-phosphate + Acyl-CoA (R02241, EC 2.3.1.51). Catalysed by lysophosphatidic acid acyltransferase / lysophosphatidylinositol acyltransferase: LOC145372501 (145372501).
- 2-Acyl-sn-glycero-3-phosphocholine => sn-Glycero-3-phosphocholine. 2-Acyl-sn-glycero-3-phosphocholine + H2O <=> sn-Glycero-3-phosphocholine + Fatty acid (R02747, EC 3.1.1.5). Catalysed by lysophospholipase II: lypla2 (145381751); lysophospholipid hydrolase: pnpla6.
- Phosphatidylethanolamine => Ethanolamine phosphate + 1,2-Diacyl-sn-glycerol. Phosphatidylethanolamine + H2O <=> 1,2-Diacyl-sn-glycerol + Ethanolamine phosphate (R02052, EC 3.1.4.62). Catalysed by ceramide phosphoethanolamine synthase / phosphatidylethanolamine phospholipase C: samd8b (145384643).
- Phosphatidylethanolamine => 1-Acyl-sn-glycero-3-phosphoethanolamine. Phosphatidylethanolamine + H2O <=> 1-Acyl-sn-glycero-3-phosphoethanolamine + Fatty acid (R02053, EC 3.1.1.4). Catalysed by secretory phospholipase A2: LOC145376543, LOC145381332, LOC145381356, pla2g12b.
- 1-Acyl-sn-glycero-3-phosphoethanolamine => sn-Glycero-3-phosphoethanolamine. 1-Acyl-sn-glycero-3-phosphoethanolamine + H2O <=> Fatty acid + sn-Glycero-3-phosphoethanolamine (R03416, EC 3.1.1.5). Catalysed by lysophospholipid hydrolase: pnpla6.
- 2-Acyl-sn-glycero-3-phosphoethanolamine => sn-Glycero-3-phosphoethanolamine. 2-Acyl-sn-glycero-3-phosphoethanolamine + H2O <=> Fatty acid + sn-Glycero-3-phosphoethanolamine (R03417, EC 3.1.1.5). Catalysed by lysophospholipase II: lypla2; lysophospholipid hydrolase: pnpla6.
- 1-Acylglycerophosphoinositol => 1-Phosphatidyl-D-myo-inositol. Acyl-CoA + 1-Acylglycerophosphoinositol <=> CoA + 1-Phosphatidyl-D-myo-inositol (R09034, EC 2.3.1.-). Catalysed by lysophosphatidic acid acyltransferase / lysophosphatidylinositol acyltransferase: LOC145372501.
- 1-Acyl-sn-glycero-3-phosphoglycerol => Phosphatidylglycerol. Acyl-CoA + 1-Acyl-sn-glycero-3-phosphoglycerol <=> CoA + Phosphatidylglycerol (R09036, EC 2.3.1.-). Catalysed by lysophosphatidylglycerol acyltransferase 1: lpgat1 (145369991).

The pathway described above: Glycerophospholipid metabolism - Raja brachyura (blonde ray)
KEGG pathway rbra00564
Class: Metabolism > Lipid metabolism
